A KEGG organism pathway
Organism: Bdellovibrio sp. qaytius (Prokaryotes > Bacteria > Bdellovibrionota > Bdellovibrio)
The steps and any description are KEGG's general ones. This genome's genes are matched to them by orthology.

Reactions
  1D-myo-Inositol 3-phosphate => myo-Inositol. 1D-myo-Inositol 3-phosphate + H2O <=> myo-Inositol + Orthophosphate (R01187, EC 3.1.3.25). Catalysed by myo-inositol-1(or 4)-monophosphatase: CIK05_13725.
  Inositol 1-phosphate => myo-Inositol. Inositol 1-phosphate + H2O <=> myo-Inositol + Orthophosphate (R01185, EC 3.1.3.25). Catalysed by myo-inositol-1(or 4)-monophosphatase: CIK05_13725.
  3-Oxopropanoate => Acetyl-CoA. 3-Oxopropanoate + CoA + NAD+ <=> Acetyl-CoA + CO2 + NADH + H+ (R00705, EC 1.2.1.18, 1.2.1.27). Catalysed by malonate-semialdehyde dehydrogenase (acetylating) / methylmalonate-semialdehyde dehydrogenase: mmsA (CIK05_04075).
  3-Oxopropanoate => Acetyl-CoA. 3-Oxopropanoate + CoA + NADP+ <=> Acetyl-CoA + CO2 + NADPH + H+ (R00706, EC 1.2.1.18). Catalysed by malonate-semialdehyde dehydrogenase (acetylating) / methylmalonate-semialdehyde dehydrogenase: mmsA.
  Glycerone phosphate => D-Glyceraldehyde 3-phosphate. D-Glyceraldehyde 3-phosphate <=> Glycerone phosphate (R01015, EC 5.3.1.1). Catalysed by triosephosphate isomerase (TIM): CIK05_03925.
  myo-Inositol 4-phosphate => myo-Inositol. myo-Inositol 4-phosphate + H2O <=> myo-Inositol + Orthophosphate (R01186, EC 3.1.3.25). Catalysed by myo-inositol-1(or 4)-monophosphatase: CIK05_13725.

The pathway described above: Inositol phosphate metabolism - Bdellovibrio sp. qaytius
KEGG pathway bdq00562
Class: Metabolism > Carbohydrate metabolism
